Organism: Punica granatum
Source: MapMan bin assignment (PLAZA 5.0)

Genes assigned to this bin (1):
- PGR119G1498

MapMan bin: Vesicle trafficking > post-Golgi trafficking > clathrin coated vesicle (CCV) machinery > AP-1 trans-Golgi network cargo adaptor complex > large subunit gamma (AP1G)
Identifier: 22.3.1.2.1
Parent bin: Vesicle trafficking > post-Golgi trafficking > clathrin coated vesicle (CCV) machinery > AP-1 trans-Golgi network cargo adaptor complex
